Riboflavin metabolism in unclassified Gordonibacter (metagenomic species pangenome msp_1051)
Subsystem of Gut microbiome atlas model msp_1051, a genome-scale metabolic model of unclassified Gordonibacter (metagenomic species pangenome msp_1051). It holds 6 reactions.
The model file names no subsystems; reactions are grouped by the subsystem or pathway that their identifiers have in BiGG, VMH, KEGG or MetaCyc, so a group may be only a fragment of its pathway.

reaction | equation | compartment | EC | gene rule | PMID
rxn00048: 6,7-Dimethyl-8-(1-D-ribityl)lumazine:6,7-dimethyl-8-(1-D-ribityl) | 2 6-7-Dimethyl-8--1-D-ribityllumazine → Riboflavin + 4--1-D-Ribitylamino-5-aminouracil | cytosol | 2.5.1.9 | - | -
rxn00392: ATP:riboflavin 5'-phosphotransferase | ATP + Riboflavin → ADP + FMN | cytosol | 2.7.1.26 | - | -
rxn00121: FAD nucleotidohydrolase | AMP + FMN → H2O + FAD | cytosol | 3.6.1.9, 3.6.1.18 | - | -
rxn00122: ATP:FMN adenylyltransferase | ATP + FMN → PPi + FAD | cytosol | 2.7.7.2 | - | -
rxn00391: Riboflavin-5-phosphate phosphohydrolase (acid optimum) | H2O + FMN → Phosphate + H+ + Riboflavin | cytosol | 3.1.3.2 | - | -
rxn05039: pyrimidine phosphatase | H2O + 5-Amino-6--5-phosphoribitylaminouracil → Phosphate + H+ + 4--1-D-Ribitylamino-5-aminouracil | cytosol | 3.1.3.- | - | -